MapMan bin: Protein biosynthesis > organelle machinery > plastidial ribosome > plastidial ribosome-associated proteins > ribosome biogenesis factor (CGL20)
Species: Setaria viridis
Database: MapMan bin assignment (PLAZA 5.0)
Identifier: 17.7.2.3.5
Parent bin: Protein biosynthesis > organelle machinery > plastidial ribosome > plastidial ribosome-associated proteins

Genes assigned to this bin (1):
- LOC117861758 (uncharacterized LOC117861758)
